Glutamine biosynthesis in Candidatus Rhodoluna planktonica MWH-Dar1

Genome GCF_001854225.1 (Actinomycetota); 5 of 6 orthologous groups present.

- GlnA, Glutamine synthetase (COG0174; EC 6.3.1.2): A4Z71_RS03195 (WP_070954505.1, 445 aa), A4Z71_RS03205 (WP_070954507.1, 474 aa), A4Z71_RS06025 (WP_070955004.1, 450 aa)
  L-glutamate + NH4(+) + ATP = L-glutamine + ADP + phosphate + H(+)
- GltB1, Glutamate synthase domain 1 (COG0067; EC 1.4.1.13): A4Z71_RS03665 (WP_070954589.1, 1517 aa)
  2 L-glutamate + NADP(+) = L-glutamine + 2-oxoglutarate + NADPH + H(+)
- GltB2, Glutamate synthase domain 2 (COG0069; EC 1.4.1.13): A4Z71_RS03665 (WP_070954589.1, 1517 aa)
  2 L-glutamate + NADP(+) = L-glutamine + 2-oxoglutarate + NADPH + H(+)
- GltB3, Glutamate synthase domain 3 (COG0070; EC 1.4.1.13): A4Z71_RS03665 (WP_070954589.1, 1517 aa)
  2 L-glutamate + NADP(+) = L-glutamine + 2-oxoglutarate + NADPH + H(+)
- GltD, NADPH-dependent glutamate synthase small chain (COG0493; EC 1.4.1.13): A4Z71_RS00850 (WP_070954109.1, 450 aa), A4Z71_RS03670 (WP_070954590.1, 486 aa)
  2 L-glutamate + NADP(+) = L-glutamine + 2-oxoglutarate + NADPH + H(+)
Not found in this genome: GdhA (COG0334)
